Purine synthesis in Fructobacillus tropaeoli F214 1
Subsystem of AGORA2 Fructobacillus tropaeoli F214 1, a genome-scale metabolic model of Fructobacillus tropaeoli F214 1, version 2.01. It holds 11 reactions and 12 genes.

1. adenylsuccinate lyase, EC 4.3.2.2
   N6-(1,2-Dicarboxyethyl)-AMP ⇌ AMP + Fumarate  (cytosol)
   Genes: AOQ32_RS00320

2. adenylosuccinate lyase, EC 4.3.2.2
   (S)-2-[5-Amino-1-(5-phospho-D-ribosyl)imidazole-4-carboxamido]succinate ⇌ 5-Amino-1-(5-Phospho-D-ribosyl)imidazole-4-carboxamide + Fumarate  (cytosol)
   Genes: AOQ32_RS00320

3. Phosphoribosylaminoimidazolecarboxamide Formyltransferase, EC 2.1.2.3
   10-Formyltetrahydrofolate + 5-Amino-1-(5-Phospho-D-ribosyl)imidazole-4-carboxamide ⇌ 5-Formamido-1-(5-phospho-D-ribosyl)imidazole-4-carboxamide + 5,6,7,8-Tetrahydrofolate  (cytosol)
   Genes: AOQ32_RS06960 and AOQ32_RS06960

4. IMP Cyclohydrolase, EC 2.1.2.3, 3.5.4.10
   Water + IMP ⇌ 5-Formamido-1-(5-phospho-D-ribosyl)imidazole-4-carboxamide  (cytosol)
   Genes: AOQ32_RS06960 and AOQ32_RS06960

5. Glutamine Phosphoribosyldiphosphate Amidotransferase, EC 2.4.2.14
   L-glutamine + Water + 5-Phospho-alpha-D-ribose 1-diphosphate → L-glutamate + Diphosphate + 5-Phospho-beta-D-ribosylamine  (cytosol)
   Genes: AOQ32_RS06945

6. phosphoribosylglycinamide synthetase, EC 6.3.4.13
   ATP + Glycine + 5-Phospho-beta-D-ribosylamine → ADP + N1-(5-Phospho-D-ribosyl)glycinamide + proton + hydrogenphosphate  (cytosol)
   Genes: AOQ32_RS06965

7. phosphoribosylglycinamide formyltransferase, irreversible, EC 2.1.2.2
   10-Formyltetrahydrofolate + N1-(5-Phospho-D-ribosyl)glycinamide → N2-Formyl-N1-(5-phospho-D-ribosyl)glycinamide + proton + 5,6,7,8-Tetrahydrofolate  (cytosol)
   Genes: AOQ32_RS06955

8. Phosphoribosylformylglycinamidine Synthase, EC 6.3.5.3
   ATP + N2-Formyl-N1-(5-phospho-D-ribosyl)glycinamide + L-glutamine + Water → ADP + 2-(Formamido)-N1-(5-phospho-D-ribosyl)acetamidine + L-glutamate + proton + hydrogenphosphate  (cytosol)
   Genes: AOQ32_RS06930 and AOQ32_RS06940 and AOQ32_RS06935

9. phosphoribosylaminoimidazole synthase, EC 6.3.3.1
   ATP + 2-(Formamido)-N1-(5-phospho-D-ribosyl)acetamidine → ADP + 5-amino-1-(5-phospho-D-ribosyl)imidazole + 2 proton + hydrogenphosphate  (cytosol)
   Genes: AOQ32_RS06950

10. Phosphoribosylaminoimidazole carboxylase, EC 4.1.1.21
   5-amino-1-(5-phospho-D-ribosyl)imidazole + ATP + Bicarbonate → 5-amino-1-(5-phospho-D-ribosyl)imidazole-4-carboxylate + ADP + proton + hydrogenphosphate  (cytosol)
   Genes: AOQ32_RS06920 and AOQ32_RS06915

11. phosphoribosylaminoimidazolesuccinocarboxamide synthase, EC 6.3.2.6
   5-amino-1-(5-phospho-D-ribosyl)imidazole-4-carboxylate + L-aspartate + ATP → (S)-2-[5-Amino-1-(5-phospho-D-ribosyl)imidazole-4-carboxamido]succinate + ADP + proton + hydrogenphosphate  (cytosol)
   Genes: AOQ32_RS06925

Genes: AOQ32_RS00320, AOQ32_RS06960, AOQ32_RS06920, AOQ32_RS06915, AOQ32_RS06955, AOQ32_RS06945, AOQ32_RS06965, AOQ32_RS06950, AOQ32_RS06925, AOQ32_RS06930, AOQ32_RS06940, AOQ32_RS06935